One subsystem of EMBL GEMs Flavobacterium sinopsychrotolerans CGMCC 1 8704, a genome-scale metabolic model of Flavobacterium sinopsychrotolerans CGMCC 1 8704: 8 reactions and 11 genes.
The model file names no subsystems; reactions are grouped by the subsystem or pathway that their identifiers have in BiGG, VMH, KEGG or MetaCyc, so a group may be only a fragment of its pathway.

1. Alanine racemase, EC 5.1.1.1
   L-Alanine <=> D-Alanine  (cytosol)
   Genes: WP_091172855.1

2. D-Amino acid dehydrogenase, EC 1.4.99.1
   D-Alanine + FAD + H2O => FADH2 + Ammonium + Pyruvate  (cytosol)
   Genes: WP_091165161.1

3. L-alanine transaminase, EC 2.6.1.2
   2-Oxoglutarate + L-Alanine <=> L-Glutamate + Pyruvate  (cytosol)
   Genes: WP_091164407.1 or WP_091173296.1

4. Aspartate transaminase, EC 2.6.1.1
   2-Oxoglutarate + L-Aspartate <=> L-Glutamate + Oxaloacetate  (cytosol)
   Genes: WP_091164407.1 or WP_091164629.1 or WP_091165449.1 or WP_091173296.1

5. L-asparaginase, EC 3.5.1.38
   L-Asparagine + H2O => L-Aspartate + Ammonium  (periplasm)
   Genes: WP_091172513.1

6. L-asparaginase, EC 3.5.1.38
   L-Asparagine + H2O => L-Aspartate + Ammonium  (cytosol)
   Genes: WP_091171212.1 or WP_091172513.1

7. Asparagine synthase (glutamine-hydrolysing), EC 6.3.5.4
   L-Aspartate + ATP + L-Glutamine + H2O => AMP + L-Asparagine + L-Glutamate + H+ + Diphosphate  (cytosol)
   Genes: WP_091164442.1 or WP_091164450.1

8. L-aspartate oxidase, EC 1.4.3.2
   L-Aspartate + H2O + O2 => Hydrogen peroxide + Ammonium + Oxaloacetate  (cytosol)
   Genes: WP_091164918.1

Genes: WP_091172855.1, WP_091164407.1, WP_091173296.1, WP_091171212.1, WP_091172513.1, WP_091164442.1, WP_091164450.1, WP_091164918.1, WP_091164629.1, WP_091165449.1, WP_091165161.1

Subsystem: Alanine and Aspartate Metabolism